Organism: Peronospora effusa. Proteins placed by automatic annotation (unreviewed entries).

Sub-pathway: CO(2) and NH(3) from urea (urease route)
Step 1 of 1: urease (EC 3.5.1.5). Genes: DD238_006563 (A0A3M6VDI1)
  urea + 2 H2O + H(+) = hydrogencarbonate + 2 NH4(+) [RHEA:20557]

Pathway: urea degradation (nitrogen metabolism) in Peronospora effusa.
